EMBL GEMs actinobacterium LLX17, a genome-scale metabolic model of actinobacterium LLX17: subsystems with one or two reactions
The model file names no subsystems; reactions are grouped by the subsystem or pathway that their identifiers have in BiGG, VMH, KEGG or MetaCyc, so a group may be only a fragment of its pathway.

Glycolysis
- ATP + 2 H+ + 2-Dehydro-D-gluconate -> ADP + 6-Phospho-2-dehydro-D-gluconate in the cytosol. Dehydrogluconokinase (EC 2.7.1.13), encoded by WP_038273639.1.
- Nicotinamide adenine dinucleotide phosphate - reduced + 6-Phospho-2-dehydro-D-gluconate <-> 6-Phospho-D-gluconate + 2 H+ + Nicotinamide adenine dinucleotide phosphate in the cytosol. Phosphogluconate 2 dehydrogenase (EC 1.1.1.43), encoded by WP_023646639.1.

Benzoate degradation
- Coenzyme A + 3-Oxoadipyl-CoA -> Acetyl-CoA + Succinyl-CoA in the cytosol. 3-oxoadipyl-CoA thiolase (EC 2.3.1.174), encoded by WP_023645374.1 or WP_023647448.1.

Urea cycle and metabolism of amino groups
- 4-Aminobutanal + H2O + Nicotinamide adenine dinucleotide phosphate -> 4-Aminobutanoate + 2 H+ + Nicotinamide adenine dinucleotide phosphate - reduced in the cytosol. 4-Aminobutyraldehyde:NAD+ oxidoreductase (EC 1.2.1.3), encoded by WP_023645195.1.

Tyrosine metabolism
- H2O + Nicotinamide adenine dinucleotide + 2-Hydroxy-5-carboxymethylmuconate-Semialdehyde -> 2 H+ + Nicotinamide adenine dinucleotide - reduced + 5-Carboxymethyl-2-hydroxymuconate in the cytosol. 4 carboxy 2 hydroxymuconate 6 semialdehyde dehydrogenase (EC 1.2.1.60), no gene assigned.
- 2-Hydroxyhepta-2-4-dienedioate <-> 2-Oxohept-3-ene-1,7-dioate in the cytosol. 2-hydroxyhepta-2,4-diene-1,7-dioate isomerase, encoded by WP_023645575.1.

Aminosugars metabolism
- N-Acetyl-D-glucosamine 6-phosphate <-> N-Acetyl-D-glucosamine 1-phosphate in the cytosol. Phosphoacetylglucosamine mutase (EC 5.4.2.3), encoded by WP_023646986.1.

Propanoate metabolism
- ATP + Coenzyme A + Propionate (n-C3:0) -> AMP + Propanoyl-CoA + Diphosphate in the cytosol. Acetyl-CoA synthase (propionate) (EC 6.2.1.17), encoded by WP_023647264.1 or WP_029015442.1.
- ATP + Bicarbonate + Propanoyl-CoA -> ADP + H+ + (S)-Methylmalonyl-CoA + Phosphate in the cytosol. Propionyl-CoA carboxylase (EC 6.4.1.3), encoded by WP_081692501.1 or (WP_023646857.1 and WP_023647713.1) or (WP_023647713.1 and WP_023647714.1) or (WP_023647714.1 and WP_081692634.1).

Purine synthesis
- Adenosine + GTP -> AMP + GDP + H+ in the cytosol. Adenosine kinase, encoded by WP_023645721.1.
- Adenosine + DGTP -> AMP + DGDP + H+ in the cytosol. Adenosine kinase, encoded by WP_023645721.1.

Thiamine metabolism
- 5-amino-1-(5-phospho-D-ribosyl)imidazole + 2 H+ -> 4-Amino-5-hydroxymethyl-2-methylpyrimidine + Glycolaldehyde + Phosphate in the cytosol. 4 amino 5 hydroxymethyl 2 methylpyrimidine synthetase, no gene assigned.

Coenzymes and prosthetic groups
- 5-amino-1-(5-phospho-D-ribosyl)imidazole + H2O -> 4-Amino-5-hydroxymethyl-2-methylpyrimidine + Glycolaldehyde + 0.5 O2 + Phosphate in the cytosol. 4 amino 5 hydroxymethyl 2 methylpyrimidine synthetase, no gene assigned.

IMP Biosynthesis
- 5-amino-1-(5-phospho-D-ribosyl)imidazole + CO2 <-> 5-amino-1-(5-phospho-D-ribosyl)imidazole-4-carboxylate + H+ in the cytosol. Phosphoribosylaminoimidazole carboxylase (EC 4.1.1.21), encoded by (WP_023646767.1 and WP_023646845.1) or (WP_023646845.1 and WP_029015383.1).

Glycerolipid metabolism
- D-Glyceraldehyde + H+ + Nicotinamide adenine dinucleotide phosphate - reduced -> Glycerol + Nicotinamide adenine dinucleotide phosphate in the cytosol. Alcohol dehydrogenase  glycerol  NADP (EC 1.1.1.72), encoded by WP_023646135.1 or WP_081692705.1.
- D-Glyceraldehyde + H2O + Nicotinamide adenine dinucleotide -> (R)-Glycerate + 2 H+ + Nicotinamide adenine dinucleotide - reduced in the cytosol. D-Glyceraldehyde dehydrogenase (EC 1.2.1.3), encoded by WP_023645195.1 or WP_051339023.1.

Purine metabolism
- Allantoin [extracellular space] + H+ [extracellular space] <-> Allantoin [cytosol] + H+ [cytosol]. Allantoin transport in via proton symport, no gene assigned.
- ATP + IDP -> ADP + ITP in the cytosol. Nucleoside diphosphate kinase  ATPIDP (EC 2.7.4.6), encoded by WP_023645414.1.

Ubiquinone Biosynthesis
- 2-Demethylmenaquinone 8 + S-Adenosyl-L-methionine + H+ -> S-Adenosyl-L-homocysteine + Menaquinol 8 in the cytosol. S-adenosylmethione:2-demthylmenaquinone methyltransferase (menaquinone 8), encoded by WP_023645113.1.

Glycine, serine and threonine metabolism
- Betaine aldehyde + H2O + Nicotinamide adenine dinucleotide -> Glycine betaine + 2 H+ + Nicotinamide adenine dinucleotide - reduced in the cytosol. Betaine-aldehyde dehydrogenase (EC 1.2.1.8), no gene assigned.
- Glycine + H+ + Lipoylprotein -> CO2 + S Aminomethyldihydrolipoylprotein in the cytosol. Glycine-cleavage complex (EC 1.4.4.2), encoded by WP_023646067.1.

Aromatic Compound degradation
- Coenzyme A + 4 H+ + O-Succinylbenzoyl-CoA <-> Succinyl-CoA + Benzoyl-CoA in the cytosol. Benzoylsuccinyl-CoA thiolase, no gene assigned.
- 4 H+ + Succinyl-CoA + Benzoate <-> Succinate + Benzoyl-CoA in the cytosol. Succinyl:benzoate CoA transferase, no gene assigned.

Other Amino Acid Metabolism
- Choline + Nicotinamide adenine dinucleotide -> Betaine aldehyde + H+ + Nicotinamide adenine dinucleotide - reduced in the cytosol. Choline dehydrogenase (EC 1.1.1.1), encoded by WP_023645106.1.

UTP/CTP de novo Synthesis
- (S)-Dihydroorotate + Menaquinone 6 <-> Orotate + Menaquinol 6 in the cytosol. DHORD3 (EC 1.3.3.1), encoded by WP_038274213.1.

Phenylacetyl-CoA pathway
- Coenzyme A + 2 H2O + 1,2-Dihydroxy-1,2-dihydrophenylacetyl-CoA -> (3S)-3-Hydroxyadipyl-CoA + Acetyl-CoA + H+ + H2 in the cytosol. 1,2-Dihydroxy-1,2-dihydrophenylacetyl-CoA Hydratase/Isomerase/Ketothiolase complex, encoded by (WP_023644994.1 and WP_023645374.1 and WP_051339270.1) or (WP_023647440.1 and WP_023647448.1 and WP_051339270.1).

Riboflavin metabolism
- GTP + 3 H2O -> Formate + 2 H+ + Diphosphate + 2 5 Diamino 6 hydroxy 4 5 phosphoribosylamino pyrimidine in the cytosol. GTP cyclohydrolase II, encoded by WP_051339073.1.
- H+ + H2O + 2 5 Diamino 6 hydroxy 4 5 phosphoribosylamino pyrimidine -> 5-Amino-6-(5'-phosphoribosylamino)uracil + Ammonium in the cytosol. Diaminohydroxyphosphoribosylaminopyrimidine deaminase, encoded by WP_023645960.1.

Fatty acid synthesis
- 3 H+ + Malonyl-[acyl-carrier protein] + 2 Nicotinamide adenine dinucleotide phosphate - reduced + Octadecanoyl-ACP (n-C18:0ACP) -> Acyl carrier protein + CO2 + H2O + 2 Nicotinamide adenine dinucleotide phosphate + Eicosanoyl-ACP (n-C20:0) in the cytosol. Fatty acid biosynthesis (n-C20:0), no gene assigned.

Methane metabolism
- Formate + Nicotinamide adenine dinucleotide -> CO2 + Nicotinamide adenine dinucleotide - reduced in the cytosol. Formate dehydrogenase (EC 1.2.1.2), encoded by WP_023646892.1 and WP_023646893.1.

Central Metabolism
- Menaquinone 8 [cytosol] + Succinate [cytosol] + 2 H+ [periplasm] -> Fumarate [cytosol] + 2 H+ [cytosol] + Menaquinol 8 [cytosol]. Fumarate reductase / succinate dehydrogenase (irreversible) (periplasmic, membrane potential dissipating), encoded by WP_023646886.1 and WP_023646887.1 and WP_023646888.1.
- Myo-Inositol + Nicotinamide adenine dinucleotide -> H+ + Nicotinamide adenine dinucleotide - reduced + 2-Inosose in the cytosol. Inositol 2-dehydrogenase (EC 1.1.1.18), encoded by WP_081692727.1.

Putative Transporters
- D-Galactarate [extracellular space] + H+ [extracellular space] <-> D-Galactarate [cytosol] + H+ [cytosol]. D-galactarte transport via proton symport, reversible, encoded by WP_029015520.1.
- D-Glucarate [extracellular space] + H+ [extracellular space] <-> D-Glucarate [cytosol] + H+ [cytosol]. D-glucarate transport via proton symport, reversible, encoded by WP_029015520.1.

One carbon pool by folate
- 5,6,7,8-Tetrahydrofolate + S Aminomethyldihydrolipoylprotein -> 5,10-Methylenetetrahydrofolate + Ammonium + Dihydrolipolprotein in the cytosol. Glycine cleavage complex (EC 2.1.2.10), encoded by WP_023645713.1.

Galactose metabolism
- H2O + Tryptophanyl-beta-D-glucuronide -> D-Glucuronate + H+ + L-Tryptophan in the cytosol. Beta-glucuronidase (tryptophanyl), no gene assigned.
- L-Tryptophan + UDP-D-glucuronate <-> UDP + Tryptophanyl-beta-D-glucuronide in the cytosol. Glucuronosyltransferase (tryptophanyl), no gene assigned.

Glyoxylate Metabolism
- 2 Glyoxylate + H+ -> 2-Hydroxy-3-oxopropanoate + CO2 in the cytosol. Glyoxalate carboligase (EC 4.1.1.47), no gene assigned.
- ATP + (R)-Glycerate -> 3-Phospho-D-glycerate + ADP + H+ in the cytosol. Glycerate kinase (EC 2.7.1.31), encoded by WP_023645719.1.

Glyoxylate and dicarboxylate metabolism
- Glycolate + O2 -> Glyoxylate + Hydrogen peroxide in the cytosol. Glycolate oxidase (EC 1.1.3.15), encoded by WP_023645697.1 or WP_051339180.1.
- Glyoxylate + H2O + Nicotinamide adenine dinucleotide -> 2 H+ + Nicotinamide adenine dinucleotide - reduced + Oxalate in the cytosol. Glyoxylate oxidase, encoded by WP_023645195.1 or WP_051339023.1.

Calvin cycle/Pentose phosphate pathway
- (R)-S-Lactoylglutathione <-> Reduced glutathione + Methylglyoxal in the cytosol. Glyoxalase I; Ni-dependent (EC 4.4.1.5), no gene assigned.

Glutathione metabolism
- 2 Reduced glutathione + Hydrogen peroxide -> Oxidized glutathione + 2 H2O in the cytosol. Glutathione peridoxase (EC 1.11.1.9), encoded by WP_023646567.1.
- Reduced glutathione + H2O -> Cys-Gly + L-Glutamate in the cytosol. Glutathione hydralase (periplasmic) (EC 3.4.19, 3.4.19.13), encoded by WP_023646929.1.

Butanoate metabolism
- CO2 + H2O <-> H+ + Bicarbonate in the cytosol. HCO3 equilibration reaction (EC 4.2.1.1), spontaneous (no gene).

Terpenoid backbone biosynthesis
- Hydroxymethylglutaryl CoA -> Acetoacetate + Acetyl-CoA in the cytosol. Hydroxymethylglutaryl-CoA lyase (EC 4.1.3.4), encoded by WP_023647359.1.

Glycine, serine, alanine, and threonine metabolism
- L-Homoserine + Nicotinamide adenine dinucleotide <-> L-Aspartate 4-semialdehyde + H+ + Nicotinamide adenine dinucleotide - reduced in the cytosol. HSDx (EC 1.1.1.3), encoded by WP_038274032.1.

Channel-type facilitator
- Potassium [cytosol] + H+ [extracellular space] -> H+ [cytosol] + Potassium [extracellular space]. Potassium transport out via proton antiport, encoded by WP_023645670.1 or WP_023646577.1 or WP_023647180.1 or WP_023647182.1 or WP_023647185.1.
- Nitrite [cytosol] -> Nitrite [extracellular space]. Nitrite transport, extracellular, encoded by WP_023646419.1.

Respiratory chain
- D-Lactate + Menaquinone 6 -> Pyruvate + Menaquinol 6 in the cytosol. LDH D1, no gene assigned.

Laminarine Metabolism
- 14 H2O + Laminarin (n=30 repeat units, beta -1,3 glc) -> 15 Laminaribiose in the extracellular space. Laminarinase (extracellular), encoded by WP_023647366.1.

Starch and sucrose metabolism
- H2O + Maltose -> 2 D-Glucose in the cytosol. Alpha glucosidase (EC 3.2.1.20), encoded by WP_038273480.1.
- Maltose + Phosphate -> D-Glucose + Beta D Glucose 1 phosphate in the cytosol. Maltose phosphorylase (EC 2.4.1.8), encoded by WP_023647566.1.

Inositol phosphate metabolism
- D-Glucose 6-phosphate -> 1D-myo-Inositol 1-phosphate in the cytosol. Myo Inositol 1 phosphate synthase (EC 5.5.1.4), encoded by WP_023647645.1.

1 2 Propanediol Catabolism
- Coenzyme A + Nicotinamide adenine dinucleotide + Propanal <-> H+ + Nicotinamide adenine dinucleotide - reduced + Propanoyl-CoA in the cytosol. Methylmalonate-semialdehyde dehydrogenase (propanol) (EC 1.2.1.87), no gene assigned.

Inositol Metabolism
- Coenzyme A + Malonate semialdehyde + Nicotinamide adenine dinucleotide -> Acetyl-CoA + CO2 + Nicotinamide adenine dinucleotide - reduced in the cytosol. Methylmalonate-semialdehyde dehydrogenase (malonic semialdehyde) (EC 1.2.1.27), no gene assigned.

Sugar Metabolism
- Maltoheptaose -> Maltooligosyltrehalose in the cytosol. MOTS, encoded by WP_023646812.1.
- H2O + Maltooligosyltrehalose -> Maltopentaose + Trehalose in the cytosol. MOTH, encoded by WP_023646815.1.

Membrane bioenergetics
- H+ + Nicotinamide adenine dinucleotide - reduced + Menaquinone 7 -> Nicotinamide adenine dinucleotide + Menaquinol 7 in the cytosol. NADH dehydrogenase  Menaquinone 7  no proton, encoded by WP_023647845.1.
- 2 H+ [cytosol] + Nitrate [cytosol] + Menaquinol 7 [cytosol] -> H2O [cytosol] + Nitrite [cytosol] + 2 H+ [extracellular space] + Menaquinone 7 [cytosol]. Nitrate reductase, no gene assigned.

NAD Metabolism
- ATP + Deamino-NAD+ + L-Glutamine + H2O -> AMP + L-Glutamate + H+ + Nicotinamide adenine dinucleotide + Diphosphate in the cytosol. Nicotinate-mononucleotide adenylyltransferase (EC 6.3.5.1), encoded by WP_023645644.1.
- H2O + NMN -> Phosphate + N Ribosylnicotinamide C11H15N2O5 in the cytosol. Nicotinamide ribonucleotide phosphohydrolase (EC 3.1.3.5), no gene assigned.

Nicotinate and nicotinamide metabolism
- H+ + Nicotinate + 5-Phospho-alpha-D-ribose 1-diphosphate -> Nicotinate D-ribonucleotide + Diphosphate in the cytosol. NAPRTase (EC 2.4.2.11), encoded by WP_051339220.1.

Biomass and maintenance functions
- ATP + H2O -> ADP + H+ + Phosphate in the cytosol. Nucleoside-triphosphatase (ATP) (EC 3.6.4.9), encoded by WP_023646123.1 or WP_023646631.1 or WP_023647788.1.
- ATP + H2O -> ADP + H+ + Phosphate in the cytosol. ATP maintenance requirement (EC 3.6.1.15, 3.6.1.3, 3.6.1.5), spontaneous (no gene).

Photorespiration/Glyoxylate Degredation
- H+ + Oxalate -> CO2 + Formate in the cytosol. Oxalate decarboxylase (EC 4.1.1.2), no gene assigned.

Folate biosynthesis
- Chorismate + Ammonium -> 4-amino-4-deoxychorismate + H2O in the cytosol. PABB (EC 2.6.1.85), no gene assigned.

Gluconeogenesis
- H+ + Pyruvate + Lipoamide -> CO2 + S-Acetyldihydrolipoamide in the cytosol. Pyruvate dehydrogenase (lipoamide) (EC 1.2.4.1), encoded by WP_023647733.1 and WP_051339192.1.
- Coenzyme A + S-Acetyldihydrolipoamide <-> Acetyl-CoA + Dihydrolipoamide in the cytosol. Pyruvate dehydrogenase (dihydrolipoamide) reversible (EC 2.3.1.12), encoded by WP_023647734.1.

Phenylalanine metabolism
- H2 + O2 + Phenylacetyl-CoA -> 1,2-Dihydroxy-1,2-dihydrophenylacetyl-CoA in the cytosol. Phenylacetyl-CoA oxygenase/reductase, encoded by WP_023647417.1 and WP_029015331.1 and WP_029015457.1 and WP_029015458.1 and WP_051339167.1.

Respiration
- ATP + Diphosphate -> ADP + Inorganic triphosphate in the cytosol. Polyphosphate kinase, encoded by WP_023645874.1 or WP_023647107.1.
- ATP + Phosphate -> ADP + Diphosphate in the cytosol. Polyphosphate kinase, encoded by WP_023645874.1.

CoA Biosynthesis
- D-4'-Phosphopantothenate + ATP + L-Cysteine -> N-((R)-4-Phosphopantothenoyl)-L-cysteine + AMP + H+ + Diphosphate in the cytosol. 4'-Phosphopantothenate:L-cysteine ligase (EC 6.3.2.5), encoded by WP_023645952.1.

Vitamin B6 metabolism
- O2 + Pyridoxine -> Hydrogen peroxide + Pyridoxal in the cytosol. Pyridoxine oxidase (EC 1.4.3.5), encoded by WP_081692487.1.

Pyridoxine Metabolism
- 2 Hydrogen peroxide + Pyridoxamine -> 2 H2O + Ammonium + 0.5 O2 + Pyridoxal in the cytosol. Pyridoxal oxidase (EC 1.4.3.5), encoded by WP_081692487.1.

Energy Metabolism
- Nicotinamide adenine dinucleotide - reduced + 2 Rubredoxin oxidized -> H+ + Nicotinamide adenine dinucleotide + 2 Rubredoxin reduced in the cytosol. Rubredoxin oxidoreductase, encoded by WP_023645273.1 and WP_023647206.1.
- 4 H+ + O2 + 4 Rubredoxin reduced -> 2 H2O + 4 Rubredoxin oxidized in the cytosol. Rubredoxin oxygen reductase, no gene assigned.

Nucleotides
- ATP + H+ + Sulfate -> Adenosine 5'-phosphosulfate + Diphosphate in the cytosol. Sulfate adenylyltransferase (EC 2.7.7.4), encoded by WP_023646075.1 and WP_023646076.1.

Cofactor Metabolism
- Isochorismate + Succinic semialdehyde -> 2-Succinyl-6-hydroxy-2,4-cyclohexadiene-1-carboxylate + Pyruvate in the cytosol. SHCHCS, encoded by WP_051339022.1.
- Fe2+ + Sirohydrochlorin 2 -> 2 H+ + Siroheme in the cytosol. SHCHF2, encoded by WP_023646074.1.

Oxidoreduction of electron transfer metabolites
- H+ + Nicotinamide adenine dinucleotide phosphate - reduced + Succinyl-CoA <-> Coenzyme A + Nicotinamide adenine dinucleotide phosphate + Succinic semialdehyde in the cytosol. Succinyl-coA reductase (NADPH) (EC 1.2.1.76), encoded by WP_023647665.1.

Phosphate and sulfur
- 4 H+ + 3 Nicotinamide adenine dinucleotide phosphate - reduced + Sulfite -> 3 H2O + Hydrogen sulfide + 3 Nicotinamide adenine dinucleotide phosphate in the cytosol. Sulfite reductase  NADPH2 (EC 1.8.1.2), no gene assigned.

Lipopolysaccharide biosynthesis
- DTDP-L-rhamnose + Nicotinamide adenine dinucleotide phosphate <-> DTDP-4-dehydro-6-deoxy-L-mannose + H+ + Nicotinamide adenine dinucleotide phosphate - reduced in the cytosol. DTDP-4-dehydrorhamnose reductase (EC 1.1.1.133), encoded by WP_029015497.1.

Cofactor and Prosthetic Group Metabolism
- Hydrogen peroxide + Reduced thioredoxin -> 2 H2O + Oxidized thioredoxin in the cytosol. Hydrogen peroxide reductase (thioredoxin) (EC 1.11.1.16), encoded by (WP_023645562.1 and WP_023645855.1) or (WP_023645562.1 and WP_023647632.1).

Tryptophan metabolism
- 2-Oxoglutarate + L-Tryptophan <-> L-Glutamate + Indolepyruvate in the cytosol. Tryptophan transaminase (EC 2.6.1.27), encoded by WP_023646451.1 or WP_023646510.1.